A KEGG organism pathway
Organism: Lactobacillus delbrueckii subsp. bulgaricus ND02 (Prokaryotes > Bacteria > Bacilli > Lactobacillus)
Genes are placed on KEGG's reference pathway by orthology. The organism may not use every step.

[Reaction sequence 1]
1. Carbamoyl phosphate + L-Ornithine => L-Citrulline. Carbamoyl phosphate + L-Ornithine <=> Orthophosphate + L-Citrulline (R01398, EC 2.1.3.3). Catalysed by ornithine carbamoyltransferase: LDBND_1721.
2. L-Citrulline + L-Aspartate => N-(L-Arginino)succinate. ATP + L-Citrulline + L-Aspartate <=> AMP + Diphosphate + N-(L-Arginino)succinate (R01954, EC 6.3.4.5). Catalysed by argininosuccinate synthase: LDBND_0788.
3. N-(L-Arginino)succinate => L-Arginine + Fumarate. N-(L-Arginino)succinate <=> Fumarate + L-Arginine (R01086, EC 4.3.2.1). Catalysed by argininosuccinate lyase: argH (LDBND_0789).

[Reaction sequence 2 (genes listed for only part of it)]
1. Ammonia => L-Glutamine. ATP + L-Glutamate + Ammonia <=> ADP + Orthophosphate + L-Glutamine (R00253, EC 6.3.1.2). Catalysed by glutamine synthetase: LDBND_1408.
2. L-Glutamine => Carbamoyl phosphate. 2 ATP + L-Glutamine + HCO3- + H2O <=> 2 ADP + Orthophosphate + L-Glutamate + Carbamoyl phosphate (R00575, EC 6.3.5.5). Catalysed by carbamoyl-phosphate synthase large subunit: LDBND_0917, carB (LDBND_1006); carbamoyl-phosphate synthase small subunit: LDBND_0916, LDBND_1007.
3. Carbamoyl phosphate => L-Citrulline. Reaction R01398 (LDBND_1721), as in step 1 of reaction sequence 1.
4. L-Citrulline => N-(L-Arginino)succinate. Reaction R01954 (LDBND_0788), as in step 2 of reaction sequence 1.
5. N-(L-Arginino)succinate => L-Arginine. Reaction R01086 (argH), as in step 3 of reaction sequence 1.
6. L-Arginine => CO2 + Ammonia. Reaction R13308. No gene is listed for this step.

[Further reactions]
- Ammonia <=> Carbamoyl phosphate. ATP + Ammonia + HCO3- <=> ADP + Carbamoyl phosphate + H2O (R00150, EC 2.7.2.2). Catalysed by carbamate kinase: LDBND_1720.
- L-Arginine <=> L-Citrulline. L-Arginine + H2O <=> L-Citrulline + Ammonia (R00552, EC 3.5.3.6). Catalysed by arginine deiminase: LDBND_1719.
- L-Glutamine => Ammonia. L-Glutamine + H2O <=> L-Glutamate + Ammonia (R00256, EC 3.5.1.2, 6.3.5.5). Catalysed by carbamoyl-phosphate synthase large subunit: LDBND_0917, carB; carbamoyl-phosphate synthase small subunit: LDBND_0916, LDBND_1007; phosphoribosylformylglycinamidine synthase subunit PurQ / glutaminase: LDBND_1370.

This pathway is Arginine biosynthesis - Lactobacillus delbrueckii subsp. bulgaricus ND02.
KEGG pathway lde00220
Class: Metabolism > Amino acid metabolism

[Modules complete in this genome]
- Arginine biosynthesis, ornithine => arginine (M00844)
